Organism: Sus scrofa

Receptors in cell-cell communication lists:
- PHEX: listed by ConnectomeDB2025; inferred from the human pair; PMID 15664000

Ligand: MEPE